Organism: Salvia bowleyana
Source: MapMan bin assignment (PLAZA 5.0)

Protease (1):
SalBow6G6652

Protease (2):
SalBow5G0522, SalBow7G3505

Stabilizing factor (1):
SalBow2G3492

Factor (1):
SalBow5G4018

Photoprotective factor (2):
SalBow2G0433, SalBow2G2419

Assembly factor (1):
SalBow2G0118

Assembly factor (1):
SalBow3G3111

Assembly factor (1):
SalBow1G4936

MapMan bin: Photosynthesis > photophosphorylation > photosystem II > repair and reassembly cycle
Identifier: 1.1.1.4
Parent bin: Photosynthesis > photophosphorylation > photosystem II
Child terms with annotated genes: Photosynthesis > photophosphorylation > photosystem II > repair and reassembly cycle > protease (FtsH1/5) (1); Photosynthesis > photophosphorylation > photosystem II > repair and reassembly cycle > protease (FtsH2/8) (2); Photosynthesis > photophosphorylation > photosystem II > repair and reassembly cycle > stabilizing factor (ELIP) (1); Photosynthesis > photophosphorylation > photosystem II > repair and reassembly cycle > repair factor (PPL1) (1); Photosynthesis > photophosphorylation > photosystem II > repair and reassembly cycle > photoprotective factor (MPH1) (2); Photosynthesis > photophosphorylation > photosystem II > repair and reassembly cycle > assembly factor (HHL1) (1); Photosynthesis > photophosphorylation > photosystem II > repair and reassembly cycle > assembly factor (MET1) (1); Photosynthesis > photophosphorylation > photosystem II > repair and reassembly cycle > assembly factor (CYP38) (1)
